Organism: Arabidopsis thaliana
Source: MapMan bin assignment (MapMan store resource 532)

Genes assigned to this bin (2):
- ROD1 (phosphatidic acid phosphatase-related / PAP2-like protein)
- AT3G15830 (phosphatidic acid phosphatase-related / PAP2-like protein)

MapMan bin: Lipid metabolism > glycerolipid metabolism > phosphatidylcholine biosynthesis > phosphatidylcholine:diacylglycerol cholinephosphotransferase (PDCT)
Identifier: 5.2.5.7
Parent bin: Lipid metabolism > glycerolipid metabolism > phosphatidylcholine biosynthesis
